# Photosynthesis > photophosphorylation > photosystem II > PS-II complex

Organism: Cyanidioschyzon merolae
Source: MapMan bin assignment (Mercator4 X4, Ensembl Plants 39)

Photosynthesis > photophosphorylation > photosystem II > PS-II complex > reaction center complex (7):
psbA, psbB, psbC, psbD, psbE, psbF, psbI

Photosynthesis > photophosphorylation > photosystem II > PS-II complex > oxygen-evolving center (OEC) extrinsic proteins (4):
CYME_CMC133C, CYME_CMI248C, CYME_CMI290C, psbV

Photosynthesis > photophosphorylation > photosystem II > PS-II complex > component PsbH (1):
- psbH (photosystem II reaction center protein H)

Photosynthesis > photophosphorylation > photosystem II > PS-II complex > component PsbJ (1):
- psbJ (photosystem II reaction center subunit X)

Photosynthesis > photophosphorylation > photosystem II > PS-II complex > component PsbK (1):
psbK

Photosynthesis > photophosphorylation > photosystem II > PS-II complex > component PsbL (1):
- psbL (PSII reaction center subunit XII)

Photosynthesis > photophosphorylation > photosystem II > PS-II complex > component PsbN (1):
psbN

Photosynthesis > photophosphorylation > photosystem II > PS-II complex > component PsbTc (1):
psbT

Photosynthesis > photophosphorylation > photosystem II > PS-II complex > component PsbZ (1):
- psbZ (photosystem II protein Y)

Identifier: 1.1.1.2
Parent bin: Photosynthesis > photophosphorylation > photosystem II
Child terms with annotated genes: Photosynthesis > photophosphorylation > photosystem II > PS-II complex > reaction center complex (7); Photosynthesis > photophosphorylation > photosystem II > PS-II complex > oxygen-evolving center (OEC) extrinsic proteins (4); Photosynthesis > photophosphorylation > photosystem II > PS-II complex > component PsbH (1); Photosynthesis > photophosphorylation > photosystem II > PS-II complex > component PsbJ (1); Photosynthesis > photophosphorylation > photosystem II > PS-II complex > component PsbK (1); Photosynthesis > photophosphorylation > photosystem II > PS-II complex > component PsbL (1); Photosynthesis > photophosphorylation > photosystem II > PS-II complex > component PsbN (1); Photosynthesis > photophosphorylation > photosystem II > PS-II complex > component PsbTc (1); Photosynthesis > photophosphorylation > photosystem II > PS-II complex > component PsbZ (1)
